A KEGG organism pathway
Organism: Globicephala melas (long-finned pilot whale) (Eukaryotes > Animals > Mammals > Artiodactyla)
The steps and any description are KEGG's general ones. This genome's genes are matched to them by orthology.

Reactions
- Caffeine => 1,7-Dimethylxanthine. Caffeine + NADPH + Oxygen + H+ <=> 1,7-Dimethylxanthine + NADP+ + Formaldehyde + H2O (R07939, EC 1.14.14.1). Catalysed by cytochrome P450 family 1 subfamily A2: CYP1A2 (115862937).
- 1-Methylxanthine => 1-Methyluric acid. 1-Methylxanthine + H2O + Oxygen <=> 1-Methyluric acid + Hydrogen peroxide (R07942, EC 1.17.3.2). Catalysed by xanthine dehydrogenase/oxidase: XDH (115854151).
- 1,3,7-Trimethyluric acid => 3,6,8-Trimethylallantoin. 1,3,7-Trimethyluric acid + Oxygen + 2 H2O <=> 3,6,8-Trimethylallantoin + CO2 + Hydrogen peroxide (R07981, EC 1.7.3.3). Catalysed by urate oxidase: 115858383.
- 1,7-Dimethylxanthine <=> 5-Acetylamino-6-formylamino-3-methyluracil (R07940, EC 2.3.1.5). Catalysed by arylamine N-acetyltransferase: 115841155.
- 1,7-Dimethylxanthine <=> 1-Methylxanthine (R07943, EC 1.14.14.1). Catalysed by cytochrome P450 family 1 subfamily A2: CYP1A2.
- 1,7-Dimethylxanthine <=> 1,7-Dimethyluric acid (R07945, EC 1.14.14.1). Catalysed by cytochrome P450 family 1 subfamily A2: CYP1A2.
- 1,7-Dimethylxanthine => 1,7-Dimethyluric acid. 1,7-Dimethylxanthine + Oxygen + H2O <=> 1,7-Dimethyluric acid + Hydrogen peroxide (R07977, EC 1.17.3.2). Catalysed by xanthine dehydrogenase/oxidase: XDH.
- Theobromine => 3,7-Dimethyluric acid. Theobromine + H2O + Oxygen <=> 3,7-Dimethyluric acid + Hydrogen peroxide (R07978, EC 1.17.3.2). Catalysed by xanthine dehydrogenase/oxidase: XDH.
- 7-Methylxanthine => 7-Methyluric acid. 7-Methylxanthine + Oxygen + H2O <=> 7-Methyluric acid + Hydrogen peroxide (R07979, EC 1.17.3.2). Catalysed by xanthine dehydrogenase/oxidase: XDH.

The pathway described above: Caffeine metabolism - Globicephala melas (long-finned pilot whale)
KEGG pathway gmf00232
Class: Metabolism > Biosynthesis of other secondary metabolites
